vernolate biosynthesis I

Organism: Brassica oleracea var. capitata
Source: Boleracea_capitataCyc enzyme list, placed on PMN pathways by enzyme name (computationally predicted pathway/genome database)

Steps:
1. a [glycerolipid]-linoleate + 2 ferrocytochrome b5 + dioxygen + 2 H+ => a [glycerolipid]-vernolate + 2 ferricytochrome b5 + H2O (EC 1.14.18; RXN-9703)
   enzyme: linoleate 12-epoxygenase, encoded by Bol031312, Bol015369, Bol028741

Genes (3): Bol031312, Bol015369, Bol028741

Identifier: PWY-6014
Synonyms: vernolic acid biosynthesis I
Pathway class: Vernolate Biosynthesis
Linked pathways: a [glycerolipid]-linoleate -> linoleate biosynthesis I (plants)
Evidence in the reference record: computational

Summary (from the reference record of this pathway):
Vernolic acid is an unusual fatty acid containing an epoxy bond. It was found in high concentration in seed oils of the Vernonia sp, Crepis palaestina as well as Euphorbia lagascae (from 60 up to 75%). Epoxy fatty acids are widely used as plastisizers. Divergent classes of enzymes have been reported to catalyze the synthesis of vernolic acid from linoleic acid. In developing seeds of Euphorbia lagascae, the epoxidation reaction can be catalyzed by a cytochrome P450 which acts on linoleic acid bound to phosphatidylcholine [PMID 8489257] as well as on free linoleic acids [PMID 8267615]. A peroxygenase was also reported in this plant to epoxidize free linoleic acid to vernolic acid [PMID 8267615]. In contrast, in Crepis palaestina, a fatty acid desaturase-like enzyme is involved [PMID 9572738].
